Organism: Castanea mollissima
Source: PlantRegMap (part 12 of 15)

Genes with the motif in their promoter, continued:
maker-scaffold07155-snap-gene-0.14 maker-scaffold07161-snap-gene-0.15 maker-scaffold07163-augustus-gene-0.9 maker-scaffold07167-augustus-gene-0.11 maker-scaffold07172-snap-gene-0.13 maker-scaffold07190-snap-gene-0.17 maker-scaffold07211-snap-gene-0.10 maker-scaffold07229-snap-gene-0.10 maker-scaffold07229-snap-gene-0.9 maker-scaffold07235-augustus-gene-0.8 maker-scaffold07239-augustus-gene-0.8 maker-scaffold07253-augustus-gene-0.5 maker-scaffold07257-augustus-gene-0.12 maker-scaffold07280-augustus-gene-0.10 maker-scaffold07287-snap-gene-0.7 maker-scaffold07290-snap-gene-0.13 maker-scaffold07292-snap-gene-0.4 maker-scaffold07311-augustus-gene-0.24 maker-scaffold07312-snap-gene-0.21 maker-scaffold07316-snap-gene-0.17 maker-scaffold07316-snap-gene-0.19 maker-scaffold07317-snap-gene-0.21 maker-scaffold07319-augustus-gene-0.8 maker-scaffold07324-augustus-gene-0.14 maker-scaffold07325-augustus-gene-0.2
maker-scaffold07326-augustus-gene-0.11 maker-scaffold07332-augustus-gene-0.14 maker-scaffold07340-augustus-gene-0.5 maker-scaffold07343-augustus-gene-0.15 maker-scaffold07343-augustus-gene-0.16 maker-scaffold07349-snap-gene-0.12 maker-scaffold07351-augustus-gene-0.17 maker-scaffold07364-snap-gene-0.8 maker-scaffold07375-snap-gene-0.20 maker-scaffold07377-snap-gene-0.16 maker-scaffold07387-snap-gene-0.17 maker-scaffold07393-augustus-gene-0.9 maker-scaffold07394-augustus-gene-0.14 maker-scaffold07394-snap-gene-0.15 maker-scaffold07400-augustus-gene-0.4 maker-scaffold07407-augustus-gene-0.9 maker-scaffold07415-augustus-gene-0.11 maker-scaffold07423-augustus-gene-0.3 maker-scaffold07429-snap-gene-0.13 maker-scaffold07437-augustus-gene-0.9 maker-scaffold07438-augustus-gene-0.17 maker-scaffold07459-augustus-gene-0.8 maker-scaffold07459-snap-gene-0.9 maker-scaffold07463-augustus-gene-0.11 maker-scaffold07465-augustus-gene-0.13
maker-scaffold07474-snap-gene-0.10 maker-scaffold07478-augustus-gene-0.12 maker-scaffold07507-augustus-gene-0.7 maker-scaffold07510-snap-gene-0.9 maker-scaffold07511-augustus-gene-0.7 maker-scaffold07513-augustus-gene-0.9 maker-scaffold07528-augustus-gene-0.21 maker-scaffold07542-augustus-gene-0.5 maker-scaffold07548-augustus-gene-0.9 maker-scaffold07554-snap-gene-0.6 maker-scaffold07562-snap-gene-0.8 maker-scaffold07568-augustus-gene-0.15 maker-scaffold07571-snap-gene-0.12 maker-scaffold07579-snap-gene-0.18 maker-scaffold07585-augustus-gene-0.11 maker-scaffold07586-augustus-gene-0.6 maker-scaffold07593-snap-gene-0.15 maker-scaffold07596-augustus-gene-0.8 maker-scaffold07598-snap-gene-0.10 maker-scaffold07599-augustus-gene-0.6 maker-scaffold07600-snap-gene-0.14 maker-scaffold07603-augustus-gene-0.9 maker-scaffold07611-augustus-gene-0.10 maker-scaffold07616-snap-gene-0.19 maker-scaffold07618-augustus-gene-0.17
maker-scaffold07621-snap-gene-0.8 maker-scaffold07625-augustus-gene-0.8 maker-scaffold07627-snap-gene-0.18 maker-scaffold07629-snap-gene-0.5 maker-scaffold07630-augustus-gene-0.9 maker-scaffold07641-augustus-gene-0.14 maker-scaffold07644-snap-gene-0.12 maker-scaffold07658-snap-gene-0.18 maker-scaffold07673-augustus-gene-0.9 maker-scaffold07673-snap-gene-0.12 maker-scaffold07677-snap-gene-0.14 maker-scaffold07689-augustus-gene-0.8 maker-scaffold07693-snap-gene-0.19 maker-scaffold07694-augustus-gene-0.14 maker-scaffold07694-snap-gene-0.15 maker-scaffold07695-augustus-gene-0.18 maker-scaffold07702-snap-gene-0.16 maker-scaffold07709-snap-gene-0.14 maker-scaffold07711-augustus-gene-0.5 maker-scaffold07716-snap-gene-0.6 maker-scaffold07732-augustus-gene-0.4 maker-scaffold07734-snap-gene-0.10 maker-scaffold07746-augustus-gene-0.11 maker-scaffold07748-snap-gene-0.16 maker-scaffold07758-augustus-gene-0.8
maker-scaffold07762-snap-gene-0.9 maker-scaffold07763-augustus-gene-0.6 maker-scaffold07771-snap-gene-0.22 maker-scaffold07772-augustus-gene-0.7 maker-scaffold07780-augustus-gene-0.15 maker-scaffold07782-augustus-gene-0.11 maker-scaffold07790-snap-gene-0.15 maker-scaffold07792-augustus-gene-0.7 maker-scaffold07792-snap-gene-0.10 maker-scaffold07800-augustus-gene-0.11 maker-scaffold07806-snap-gene-0.12 maker-scaffold07807-snap-gene-0.7 maker-scaffold07815-augustus-gene-0.8 maker-scaffold07815-snap-gene-0.9 maker-scaffold07824-augustus-gene-0.2 maker-scaffold07828-augustus-gene-0.15 maker-scaffold07830-snap-gene-0.14 maker-scaffold07830-snap-gene-0.15 maker-scaffold07833-augustus-gene-0.11 maker-scaffold07833-snap-gene-0.15 maker-scaffold07834-snap-gene-0.11 maker-scaffold07847-augustus-gene-0.7 maker-scaffold07847-augustus-gene-0.8 maker-scaffold07852-snap-gene-0.7 maker-scaffold07853-snap-gene-0.13
maker-scaffold07860-augustus-gene-0.8 maker-scaffold07876-snap-gene-0.14 maker-scaffold07877-augustus-gene-0.10 maker-scaffold07885-augustus-gene-0.6 maker-scaffold07885-snap-gene-0.7 maker-scaffold07887-augustus-gene-0.11 maker-scaffold07888-snap-gene-0.13 maker-scaffold07901-augustus-gene-0.8 maker-scaffold07904-snap-gene-0.11 maker-scaffold07913-augustus-gene-0.2 maker-scaffold07918-snap-gene-0.10 maker-scaffold07929-augustus-gene-0.14 maker-scaffold07939-augustus-gene-0.10 maker-scaffold07945-snap-gene-0.12 maker-scaffold07959-augustus-gene-0.14 maker-scaffold07970-augustus-gene-0.6 maker-scaffold07970-snap-gene-0.7 maker-scaffold07974-augustus-gene-0.6 maker-scaffold07995-snap-gene-0.10 maker-scaffold07996-augustus-gene-0.5 maker-scaffold08000-snap-gene-0.14 maker-scaffold08004-snap-gene-0.8 maker-scaffold08017-augustus-gene-0.8 maker-scaffold08022-snap-gene-0.10 maker-scaffold08025-augustus-gene-0.12
maker-scaffold08032-snap-gene-0.9 maker-scaffold08047-snap-gene-0.6 maker-scaffold08070-snap-gene-0.16 maker-scaffold08072-augustus-gene-0.12 maker-scaffold08073-augustus-gene-0.12 maker-scaffold08077-snap-gene-0.8 maker-scaffold08092-snap-gene-0.18 maker-scaffold08098-snap-gene-0.6 maker-scaffold08106-snap-gene-0.9 maker-scaffold08112-snap-gene-0.12 maker-scaffold08115-snap-gene-0.17 maker-scaffold08119-snap-gene-0.16 maker-scaffold08134-snap-gene-0.6 maker-scaffold08136-snap-gene-0.13 maker-scaffold08140-augustus-gene-0.4 maker-scaffold08149-augustus-gene-0.6 maker-scaffold08150-augustus-gene-0.14 maker-scaffold08154-augustus-gene-0.4 maker-scaffold08156-augustus-gene-0.10 maker-scaffold08162-augustus-gene-0.14 maker-scaffold08163-snap-gene-0.12 maker-scaffold08166-augustus-gene-0.10 maker-scaffold08172-snap-gene-0.11 maker-scaffold08176-augustus-gene-0.5 maker-scaffold08188-augustus-gene-0.7
maker-scaffold08192-snap-gene-0.15 maker-scaffold08202-augustus-gene-0.14 maker-scaffold08208-augustus-gene-0.9 maker-scaffold08209-augustus-gene-0.9 maker-scaffold08215-snap-gene-0.9 maker-scaffold08222-augustus-gene-0.10 maker-scaffold08224-snap-gene-0.13 maker-scaffold08237-snap-gene-0.16 maker-scaffold08238-snap-gene-0.15 maker-scaffold08243-augustus-gene-0.11 maker-scaffold08244-snap-gene-0.19 maker-scaffold08258-snap-gene-0.19 maker-scaffold08259-augustus-gene-0.8 maker-scaffold08276-snap-gene-0.20 maker-scaffold08277-augustus-gene-0.8 maker-scaffold08279-snap-gene-0.14 maker-scaffold08282-snap-gene-0.6 maker-scaffold08289-snap-gene-0.12 maker-scaffold08289-snap-gene-0.13 maker-scaffold08294-augustus-gene-0.4 maker-scaffold08300-augustus-gene-0.9 maker-scaffold08318-snap-gene-0.20 maker-scaffold08319-snap-gene-0.12 maker-scaffold08321-augustus-gene-0.10 maker-scaffold08325-augustus-gene-0.12
maker-scaffold08335-snap-gene-0.14 maker-scaffold08335-snap-gene-0.15 maker-scaffold08342-snap-gene-0.3 maker-scaffold08344-augustus-gene-0.9 maker-scaffold08354-augustus-gene-0.7 maker-scaffold08362-augustus-gene-0.10 maker-scaffold08374-augustus-gene-0.9 maker-scaffold08385-snap-gene-0.12 maker-scaffold08386-augustus-gene-0.7 maker-scaffold08392-augustus-gene-0.7 maker-scaffold08405-augustus-gene-0.11 maker-scaffold08406-augustus-gene-0.12 maker-scaffold08411-augustus-gene-0.7 maker-scaffold08413-augustus-gene-0.8 maker-scaffold08417-snap-gene-0.6 maker-scaffold08417-snap-gene-0.7 maker-scaffold08418-augustus-gene-0.8 maker-scaffold08420-augustus-gene-0.16 maker-scaffold08431-augustus-gene-0.10 maker-scaffold08437-augustus-gene-0.10 maker-scaffold08440-augustus-gene-0.9 maker-scaffold08464-augustus-gene-0.6 maker-scaffold08468-augustus-gene-0.14 maker-scaffold08468-snap-gene-0.15 maker-scaffold08476-snap-gene-0.11
maker-scaffold08478-augustus-gene-0.9 maker-scaffold08483-snap-gene-0.14 maker-scaffold08494-snap-gene-0.7 maker-scaffold08500-snap-gene-0.9 maker-scaffold08503-augustus-gene-0.7 maker-scaffold08510-augustus-gene-0.13 maker-scaffold08526-augustus-gene-0.6 maker-scaffold08532-snap-gene-0.12 maker-scaffold08541-snap-gene-0.10 maker-scaffold08543-snap-gene-0.13 maker-scaffold08544-augustus-gene-0.10 maker-scaffold08545-snap-gene-0.13 maker-scaffold08547-snap-gene-0.11 maker-scaffold08552-snap-gene-0.9 maker-scaffold08566-augustus-gene-0.9 maker-scaffold08572-augustus-gene-0.13 maker-scaffold08576-augustus-gene-0.7 maker-scaffold08577-augustus-gene-0.12 maker-scaffold08578-snap-gene-0.14 maker-scaffold08580-snap-gene-0.12 maker-scaffold08583-augustus-gene-0.13 maker-scaffold08584-augustus-gene-0.14 maker-scaffold08587-augustus-gene-0.10 maker-scaffold08588-augustus-gene-0.18 maker-scaffold08589-snap-gene-0.12
maker-scaffold08591-augustus-gene-0.10 maker-scaffold08595-snap-gene-0.12 maker-scaffold08602-augustus-gene-0.9 maker-scaffold08602-snap-gene-0.11 maker-scaffold08605-augustus-gene-0.8 maker-scaffold08611-augustus-gene-0.7 maker-scaffold08619-augustus-gene-0.11 maker-scaffold08625-snap-gene-0.13 maker-scaffold08638-augustus-gene-0.11 maker-scaffold08638-snap-gene-0.12 maker-scaffold08650-snap-gene-0.13 maker-scaffold08654-snap-gene-0.8 maker-scaffold08656-augustus-gene-0.8 maker-scaffold08657-snap-gene-0.12 maker-scaffold08667-augustus-gene-0.5 maker-scaffold08669-augustus-gene-0.4 maker-scaffold08678-augustus-gene-0.11 maker-scaffold08678-snap-gene-0.12 maker-scaffold08682-snap-gene-0.8 maker-scaffold08683-augustus-gene-0.9 maker-scaffold08685-augustus-gene-0.8 maker-scaffold08687-augustus-gene-0.3 maker-scaffold08689-snap-gene-0.8 maker-scaffold08695-snap-gene-0.9 maker-scaffold08700-snap-gene-0.5
maker-scaffold08705-augustus-gene-0.2 maker-scaffold08708-augustus-gene-0.6 maker-scaffold08711-augustus-gene-0.13 maker-scaffold08727-augustus-gene-0.10 maker-scaffold08734-augustus-gene-0.10 maker-scaffold08739-augustus-gene-0.11 maker-scaffold08751-snap-gene-0.6 maker-scaffold08756-augustus-gene-0.9 maker-scaffold08757-augustus-gene-0.7 maker-scaffold08779-snap-gene-0.12 maker-scaffold08788-augustus-gene-0.4 maker-scaffold08790-snap-gene-0.15 maker-scaffold08799-augustus-gene-0.5 maker-scaffold08811-augustus-gene-0.6 maker-scaffold08819-snap-gene-0.11 maker-scaffold08819-snap-gene-0.12 maker-scaffold08828-snap-gene-0.8 maker-scaffold08836-augustus-gene-0.10 maker-scaffold08836-snap-gene-0.11 maker-scaffold08841-augustus-gene-0.2 maker-scaffold08851-augustus-gene-0.9 maker-scaffold08851-snap-gene-0.12 maker-scaffold08851-snap-gene-0.13 maker-scaffold08853-snap-gene-0.5 maker-scaffold08866-augustus-gene-0.12
maker-scaffold08870-snap-gene-0.11 maker-scaffold08873-snap-gene-0.14 maker-scaffold08878-augustus-gene-0.15 maker-scaffold08887-snap-gene-0.16 maker-scaffold08888-snap-gene-0.9 maker-scaffold08916-augustus-gene-0.5 maker-scaffold08923-snap-gene-0.5 maker-scaffold08924-snap-gene-0.10 maker-scaffold08930-augustus-gene-0.15 maker-scaffold08931-snap-gene-0.10 maker-scaffold08948-snap-gene-0.8 maker-scaffold08949-augustus-gene-0.5 maker-scaffold08956-augustus-gene-0.16 maker-scaffold08958-augustus-gene-0.7 maker-scaffold08960-augustus-gene-0.6 maker-scaffold08988-augustus-gene-0.7 maker-scaffold08992-augustus-gene-0.15 maker-scaffold09006-augustus-gene-0.9 maker-scaffold09010-augustus-gene-0.9 maker-scaffold09021-snap-gene-0.7 maker-scaffold09027-snap-gene-0.9 maker-scaffold09036-augustus-gene-0.7 maker-scaffold09036-snap-gene-0.10 maker-scaffold09044-augustus-gene-0.6 maker-scaffold09049-snap-gene-0.15
maker-scaffold09050-snap-gene-0.4 maker-scaffold09052-snap-gene-0.10 maker-scaffold09053-augustus-gene-0.10 maker-scaffold09056-augustus-gene-0.9 maker-scaffold09060-augustus-gene-0.12 maker-scaffold09065-snap-gene-0.8 maker-scaffold09069-augustus-gene-0.9 maker-scaffold09072-augustus-gene-0.9 maker-scaffold09076-augustus-gene-0.11 maker-scaffold09082-augustus-gene-0.12 maker-scaffold09085-augustus-gene-0.8 maker-scaffold09095-snap-gene-0.10 maker-scaffold09097-snap-gene-0.14 maker-scaffold09102-snap-gene-0.13 maker-scaffold09121-snap-gene-0.15 maker-scaffold09127-augustus-gene-0.15 maker-scaffold09128-augustus-gene-0.9 maker-scaffold09135-augustus-gene-0.7 maker-scaffold09138-snap-gene-0.5 maker-scaffold09142-augustus-gene-0.7 maker-scaffold09142-snap-gene-0.8 maker-scaffold09149-snap-gene-0.12 maker-scaffold09156-augustus-gene-0.5 maker-scaffold09167-snap-gene-0.11 maker-scaffold09196-snap-gene-0.6
maker-scaffold09212-augustus-gene-0.4 maker-scaffold09216-snap-gene-0.10 maker-scaffold09226-augustus-gene-0.13 maker-scaffold09259-snap-gene-0.8 maker-scaffold09260-augustus-gene-0.4 maker-scaffold09266-augustus-gene-0.4 maker-scaffold09267-augustus-gene-0.8 maker-scaffold09269-augustus-gene-0.14 maker-scaffold09270-snap-gene-0.9 maker-scaffold09280-augustus-gene-0.6 maker-scaffold09280-snap-gene-0.9 maker-scaffold09297-snap-gene-0.7 maker-scaffold09299-snap-gene-0.12 maker-scaffold09312-snap-gene-0.15 maker-scaffold09316-augustus-gene-0.7 maker-scaffold09319-snap-gene-0.12 maker-scaffold09331-snap-gene-0.15 maker-scaffold09335-augustus-gene-0.8 maker-scaffold09335-snap-gene-0.11 maker-scaffold09356-snap-gene-0.11 maker-scaffold09364-augustus-gene-0.6 maker-scaffold09365-augustus-gene-0.9 maker-scaffold09367-snap-gene-0.5 maker-scaffold09371-snap-gene-0.13 maker-scaffold09372-snap-gene-0.16
maker-scaffold09380-augustus-gene-0.11 maker-scaffold09384-augustus-gene-0.5 maker-scaffold09386-augustus-gene-0.8 maker-scaffold09390-augustus-gene-0.6 maker-scaffold09400-augustus-gene-0.7 maker-scaffold09402-snap-gene-0.12 maker-scaffold09407-snap-gene-0.5 maker-scaffold09411-snap-gene-0.9 maker-scaffold09412-snap-gene-0.15 maker-scaffold09423-augustus-gene-0.8 maker-scaffold09425-augustus-gene-0.9 maker-scaffold09425-snap-gene-0.15 maker-scaffold09439-snap-gene-0.10 maker-scaffold09453-augustus-gene-0.7 maker-scaffold09457-snap-gene-0.10 maker-scaffold09460-augustus-gene-0.8 maker-scaffold09472-snap-gene-0.12 maker-scaffold09486-snap-gene-0.10 maker-scaffold09486-snap-gene-0.12 maker-scaffold09500-augustus-gene-0.8 maker-scaffold09506-snap-gene-0.14 maker-scaffold09510-snap-gene-0.4 maker-scaffold09516-augustus-gene-0.8 maker-scaffold09519-snap-gene-0.11 maker-scaffold09520-snap-gene-0.15
maker-scaffold09525-snap-gene-0.9 maker-scaffold09542-snap-gene-0.5 maker-scaffold09553-snap-gene-0.8 maker-scaffold09569-snap-gene-0.16 maker-scaffold09570-augustus-gene-0.7 maker-scaffold09571-snap-gene-0.8 maker-scaffold09572-augustus-gene-0.11 maker-scaffold09573-augustus-gene-0.10 maker-scaffold09577-snap-gene-0.22 maker-scaffold09579-augustus-gene-0.7 maker-scaffold09581-snap-gene-0.12 maker-scaffold09590-snap-gene-0.12 maker-scaffold09596-augustus-gene-0.16 maker-scaffold09609-augustus-gene-0.16 maker-scaffold09610-snap-gene-0.11 maker-scaffold09613-snap-gene-0.7 maker-scaffold09620-snap-gene-0.15 maker-scaffold09630-augustus-gene-0.4 maker-scaffold09633-augustus-gene-0.11 maker-scaffold09635-snap-gene-0.16 maker-scaffold09643-augustus-gene-0.18 maker-scaffold09648-snap-gene-0.10 maker-scaffold09667-augustus-gene-0.8 maker-scaffold09688-snap-gene-0.7 maker-scaffold09692-snap-gene-0.9
maker-scaffold09694-augustus-gene-0.10 maker-scaffold09706-augustus-gene-0.3 maker-scaffold09722-augustus-gene-0.11 maker-scaffold09726-augustus-gene-0.10 maker-scaffold09727-augustus-gene-0.4 maker-scaffold09737-snap-gene-0.12 maker-scaffold09745-augustus-gene-0.9 maker-scaffold09760-augustus-gene-0.8 maker-scaffold09780-augustus-gene-0.8 maker-scaffold09784-augustus-gene-0.10 maker-scaffold09801-augustus-gene-0.9 maker-scaffold09802-augustus-gene-0.9 maker-scaffold09820-augustus-gene-0.10 maker-scaffold09846-augustus-gene-0.19 maker-scaffold09864-augustus-gene-0.6 maker-scaffold09869-augustus-gene-0.10 maker-scaffold09878-augustus-gene-0.9 maker-scaffold09880-snap-gene-0.6 maker-scaffold09882-snap-gene-0.10 maker-scaffold09884-augustus-gene-0.5 maker-scaffold09890-snap-gene-0.9 maker-scaffold09895-snap-gene-0.6 maker-scaffold09896-snap-gene-0.12 maker-scaffold09905-augustus-gene-0.4 maker-scaffold09919-augustus-gene-0.10
maker-scaffold09933-snap-gene-0.11 maker-scaffold09939-snap-gene-0.12 maker-scaffold09955-snap-gene-0.9 maker-scaffold09992-snap-gene-0.8 maker-scaffold10002-snap-gene-0.9 maker-scaffold10030-augustus-gene-0.6 maker-scaffold10034-augustus-gene-0.16 maker-scaffold10037-augustus-gene-0.7 maker-scaffold10054-snap-gene-0.9 maker-scaffold10057-snap-gene-0.9 maker-scaffold10069-snap-gene-0.11 maker-scaffold10077-snap-gene-0.8 maker-scaffold10102-snap-gene-0.9 maker-scaffold10103-augustus-gene-0.9 maker-scaffold10109-snap-gene-0.15 maker-scaffold10113-augustus-gene-0.5 maker-scaffold10115-augustus-gene-0.7 maker-scaffold10127-augustus-gene-0.10 maker-scaffold10136-augustus-gene-0.3 maker-scaffold10140-augustus-gene-0.11 maker-scaffold10158-snap-gene-0.16 maker-scaffold10161-augustus-gene-0.10 maker-scaffold10170-snap-gene-0.6 maker-scaffold10180-snap-gene-0.8 maker-scaffold10196-augustus-gene-0.14
maker-scaffold10206-snap-gene-0.7 maker-scaffold10207-augustus-gene-0.6 maker-scaffold10210-snap-gene-0.8 maker-scaffold10220-snap-gene-0.10 maker-scaffold10220-snap-gene-0.9 maker-scaffold10224-augustus-gene-0.8 maker-scaffold10240-augustus-gene-0.12 maker-scaffold10241-snap-gene-0.15 maker-scaffold10242-snap-gene-0.8 maker-scaffold10244-snap-gene-0.12 maker-scaffold10256-snap-gene-0.1 maker-scaffold10259-augustus-gene-0.8 maker-scaffold10273-snap-gene-0.8 maker-scaffold10279-augustus-gene-0.4 maker-scaffold10290-snap-gene-0.10 maker-scaffold10290-snap-gene-0.9 maker-scaffold10300-snap-gene-0.7 maker-scaffold10302-snap-gene-0.9 maker-scaffold10303-snap-gene-0.12 maker-scaffold10308-augustus-gene-0.5 maker-scaffold10314-snap-gene-0.16 maker-scaffold10319-snap-gene-0.12 maker-scaffold10325-augustus-gene-0.4 maker-scaffold10344-augustus-gene-0.7 maker-scaffold10346-augustus-gene-0.9
maker-scaffold10348-snap-gene-0.10 maker-scaffold10351-snap-gene-0.15 maker-scaffold10358-augustus-gene-0.8 maker-scaffold10358-augustus-gene-0.9 maker-scaffold10360-snap-gene-0.13 maker-scaffold10362-augustus-gene-0.3 maker-scaffold10375-snap-gene-0.11 maker-scaffold10376-augustus-gene-0.6 maker-scaffold10377-augustus-gene-0.9 maker-scaffold10412-snap-gene-0.7 maker-scaffold10417-snap-gene-0.8 maker-scaffold10423-snap-gene-0.7 maker-scaffold10425-snap-gene-0.9 maker-scaffold10426-snap-gene-0.8 maker-scaffold10429-augustus-gene-0.7 maker-scaffold10446-augustus-gene-0.12 maker-scaffold10456-augustus-gene-0.11 maker-scaffold10472-augustus-gene-0.6 maker-scaffold10513-augustus-gene-0.11 maker-scaffold10518-augustus-gene-0.11 maker-scaffold10518-snap-gene-0.12 maker-scaffold10521-augustus-gene-0.8 maker-scaffold10530-snap-gene-0.6 maker-scaffold10535-snap-gene-0.23 maker-scaffold10539-snap-gene-0.6
maker-scaffold10558-augustus-gene-0.7 maker-scaffold10562-snap-gene-0.4 maker-scaffold10579-augustus-gene-0.4 maker-scaffold10580-augustus-gene-0.8 maker-scaffold10591-augustus-gene-0.10 maker-scaffold10591-augustus-gene-0.8 maker-scaffold10593-augustus-gene-0.8 maker-scaffold10596-snap-gene-0.8 maker-scaffold10602-augustus-gene-0.9 maker-scaffold10617-augustus-gene-0.7 maker-scaffold10617-snap-gene-0.8 maker-scaffold10619-snap-gene-0.11 maker-scaffold10628-snap-gene-0.6 maker-scaffold10638-augustus-gene-0.10 maker-scaffold10639-snap-gene-0.12 maker-scaffold10644-augustus-gene-0.7 maker-scaffold10650-augustus-gene-0.6 maker-scaffold10660-snap-gene-0.19 maker-scaffold10671-augustus-gene-0.5 maker-scaffold10675-snap-gene-0.9 maker-scaffold10677-snap-gene-0.9 maker-scaffold10689-snap-gene-0.7 maker-scaffold10700-augustus-gene-0.4 maker-scaffold10703-augustus-gene-0.3 maker-scaffold10716-augustus-gene-0.6
maker-scaffold10721-snap-gene-0.12 maker-scaffold10726-augustus-gene-0.7 maker-scaffold10735-augustus-gene-0.8 maker-scaffold10749-augustus-gene-0.5 maker-scaffold10750-augustus-gene-0.6 maker-scaffold10785-snap-gene-0.10 maker-scaffold10789-snap-gene-0.14 maker-scaffold10797-snap-gene-0.5 maker-scaffold10799-augustus-gene-0.9 maker-scaffold10801-snap-gene-0.8 maker-scaffold10819-augustus-gene-0.12 maker-scaffold10824-augustus-gene-0.13 maker-scaffold10841-snap-gene-0.5 maker-scaffold10856-augustus-gene-0.11 maker-scaffold10858-augustus-gene-0.3 maker-scaffold10873-augustus-gene-0.15 maker-scaffold10877-augustus-gene-0.2 maker-scaffold10879-augustus-gene-0.9 maker-scaffold10895-augustus-gene-0.2 maker-scaffold10897-snap-gene-0.13 maker-scaffold10910-augustus-gene-0.4 maker-scaffold10934-snap-gene-0.11 maker-scaffold10951-snap-gene-0.10 maker-scaffold10974-augustus-gene-0.6 maker-scaffold10983-snap-gene-0.7
maker-scaffold10986-snap-gene-0.12 maker-scaffold11000-augustus-gene-0.10 maker-scaffold11002-snap-gene-0.9 maker-scaffold11013-snap-gene-0.5 maker-scaffold11032-augustus-gene-0.3 maker-scaffold11038-snap-gene-0.3 maker-scaffold11049-snap-gene-0.7 maker-scaffold11052-snap-gene-0.11 maker-scaffold11070-snap-gene-0.9 maker-scaffold11088-snap-gene-0.7 maker-scaffold11113-snap-gene-0.7 maker-scaffold11115-snap-gene-0.8 maker-scaffold11119-snap-gene-0.14 maker-scaffold11138-snap-gene-0.13 maker-scaffold11142-augustus-gene-0.11 maker-scaffold11152-augustus-gene-0.11 maker-scaffold11154-augustus-gene-0.4 maker-scaffold11164-augustus-gene-0.9 maker-scaffold11196-augustus-gene-0.7 maker-scaffold11196-snap-gene-0.8 maker-scaffold11201-augustus-gene-0.3 maker-scaffold11202-augustus-gene-0.5 maker-scaffold11216-augustus-gene-0.7 maker-scaffold11217-snap-gene-0.11 maker-scaffold11232-augustus-gene-0.4
maker-scaffold11247-augustus-gene-0.5 maker-scaffold11247-augustus-gene-0.6 maker-scaffold11256-augustus-gene-0.4 maker-scaffold11273-snap-gene-0.7 maker-scaffold11278-snap-gene-0.7 maker-scaffold11285-snap-gene-0.6 maker-scaffold11289-augustus-gene-0.7 maker-scaffold11293-augustus-gene-0.6 maker-scaffold11299-augustus-gene-0.4 maker-scaffold11321-snap-gene-0.6 maker-scaffold11324-snap-gene-0.10 maker-scaffold11347-augustus-gene-0.10 maker-scaffold11351-snap-gene-0.3 maker-scaffold11358-snap-gene-0.9 maker-scaffold11363-augustus-gene-0.10 maker-scaffold11369-augustus-gene-0.2 maker-scaffold11370-augustus-gene-0.10 maker-scaffold11374-augustus-gene-0.4 maker-scaffold11410-augustus-gene-0.5 maker-scaffold11411-augustus-gene-0.3 maker-scaffold11418-augustus-gene-0.6 maker-scaffold11421-augustus-gene-0.7 maker-scaffold11425-snap-gene-0.6 maker-scaffold11438-augustus-gene-0.4 maker-scaffold11457-snap-gene-0.9
maker-scaffold11462-snap-gene-0.14 maker-scaffold11466-snap-gene-0.6 maker-scaffold11467-snap-gene-0.4 maker-scaffold11477-snap-gene-0.9 maker-scaffold11487-augustus-gene-0.11 maker-scaffold11497-augustus-gene-0.7 maker-scaffold11501-snap-gene-0.17 maker-scaffold11511-snap-gene-0.6 maker-scaffold11515-snap-gene-0.4 maker-scaffold11527-augustus-gene-0.6 maker-scaffold11556-augustus-gene-0.6 maker-scaffold11570-augustus-gene-0.6 maker-scaffold11589-augustus-gene-0.8 maker-scaffold11590-snap-gene-0.7 maker-scaffold11593-augustus-gene-0.10 maker-scaffold11599-snap-gene-0.10 maker-scaffold11605-snap-gene-0.13 maker-scaffold11610-snap-gene-0.7 maker-scaffold11639-snap-gene-0.11 maker-scaffold11641-snap-gene-0.8 maker-scaffold11642-snap-gene-0.7 maker-scaffold11646-augustus-gene-0.5 maker-scaffold11652-augustus-gene-0.3 maker-scaffold11668-augustus-gene-0.7 maker-scaffold11671-snap-gene-0.4
maker-scaffold11695-augustus-gene-0.4 maker-scaffold11698-augustus-gene-0.9 maker-scaffold11716-augustus-gene-0.7 maker-scaffold11718-snap-gene-0.7 maker-scaffold11722-augustus-gene-0.7 maker-scaffold11743-snap-gene-0.14 maker-scaffold11745-augustus-gene-0.3 maker-scaffold11746-augustus-gene-0.6 maker-scaffold11765-augustus-gene-0.6 maker-scaffold11775-augustus-gene-0.2 maker-scaffold11782-augustus-gene-0.3 maker-scaffold11792-snap-gene-0.9 maker-scaffold11795-augustus-gene-0.5 maker-scaffold11797-augustus-gene-0.7 maker-scaffold11798-snap-gene-0.8 maker-scaffold11816-augustus-gene-0.6 maker-scaffold11820-augustus-gene-0.10 maker-scaffold11820-snap-gene-0.11 maker-scaffold11826-augustus-gene-0.3 maker-scaffold11840-snap-gene-0.12 maker-scaffold11863-snap-gene-0.6 maker-scaffold11868-augustus-gene-0.5 maker-scaffold11883-augustus-gene-0.10 maker-scaffold11891-augustus-gene-0.5 maker-scaffold11897-augustus-gene-0.7
maker-scaffold11897-augustus-gene-0.9 maker-scaffold11898-snap-gene-0.13 maker-scaffold11904-augustus-gene-0.4 maker-scaffold11923-snap-gene-0.7 maker-scaffold11925-augustus-gene-0.3 maker-scaffold11939-snap-gene-0.10 maker-scaffold11941-snap-gene-0.5 maker-scaffold11945-snap-gene-0.8 maker-scaffold11948-augustus-gene-0.6 maker-scaffold11949-snap-gene-0.5 maker-scaffold11950-snap-gene-0.10 maker-scaffold11961-snap-gene-0.11 maker-scaffold11977-snap-gene-0.9 maker-scaffold11982-snap-gene-0.6 maker-scaffold11998-augustus-gene-0.6 maker-scaffold12012-augustus-gene-0.6 maker-scaffold12016-snap-gene-0.6 maker-scaffold12023-snap-gene-0.12 maker-scaffold12031-snap-gene-0.7 maker-scaffold12031-snap-gene-0.8 maker-scaffold12052-augustus-gene-0.5 maker-scaffold12068-augustus-gene-0.10 maker-scaffold12086-augustus-gene-0.12 maker-scaffold12087-augustus-gene-0.4 maker-scaffold12093-snap-gene-0.7
maker-scaffold12109-snap-gene-0.7 maker-scaffold12115-snap-gene-0.6 maker-scaffold12119-augustus-gene-0.4 maker-scaffold12123-snap-gene-0.8 maker-scaffold12125-snap-gene-0.10 maker-scaffold12127-snap-gene-0.9 maker-scaffold12133-snap-gene-0.4 maker-scaffold12146-augustus-gene-0.4 maker-scaffold12150-snap-gene-0.9 maker-scaffold12151-augustus-gene-0.2 maker-scaffold12160-augustus-gene-0.5 maker-scaffold12171-augustus-gene-0.5 maker-scaffold12172-augustus-gene-0.7 maker-scaffold12173-augustus-gene-0.10 maker-scaffold12179-augustus-gene-0.4 maker-scaffold12185-snap-gene-0.7 maker-scaffold12202-augustus-gene-0.6 maker-scaffold12206-augustus-gene-0.5 maker-scaffold12208-augustus-gene-0.8 maker-scaffold12210-snap-gene-0.5 maker-scaffold12227-augustus-gene-0.9 maker-scaffold12265-snap-gene-0.18 maker-scaffold12269-augustus-gene-0.8 maker-scaffold12283-augustus-gene-0.4 maker-scaffold12295-snap-gene-0.9

Regulon: maker-scaffold06155-augustus-gene-0.11 targets
